MapMan bin: Cell wall organisation > lignin > monolignol glycosylation and deglycosylation > coniferin beta-glucosidase
Species: Aquilegia oxysepala
Database: MapMan bin assignment (PLAZA 5.0)
Identifier: 21.6.3.2
Parent bin: Cell wall organisation > lignin > monolignol glycosylation and deglycosylation

Genes assigned to this bin (3):
- Aqoxy1G02605
- Aqoxy1G02610
- Aqoxy1G03649
